Organism: Mycolicibacterium neworleansense. Proteins placed by automatic annotation (unreviewed entries).

Sub-pathway: 1,4-dihydroxy-2-naphthoate from chorismate
Step 2 of 7: 2-succinyl-5-enolpyruvyl-6-hydroxy-3-cyclohexene-1-carboxylic-acid synthase (EC 2.2.1.9). Genes: menD (BN2156_04817, A0A0H5RVU8)
  isochorismate + 2-oxoglutarate + H(+) = 5-enolpyruvoyl-6-hydroxy-2-succinyl-cyclohex-3-ene-1-carboxylate + CO2 [RHEA:25593]
Step 4 of 7: o-succinylbenzoate synthase (EC 4.2.1.113). Genes: menC (BN2156_04811, A0A0H5RUU9)
  (1R,6R)-6-hydroxy-2-succinyl-cyclohexa-2,4-diene-1-carboxylate = 2-succinylbenzoate + H2O [RHEA:10196]
Step 6 of 7: 1,4-dihydroxy-2-naphthoyl-CoA synthase (EC 4.1.3.36). Genes: menB (BN2156_04801, A0A0H5RUU2)
  2-succinylbenzoyl-CoA + H(+) = 1,4-dihydroxy-2-naphthoyl-CoA + H2O [RHEA:26562]

Pathway: 1,4-dihydroxy-2-naphthoate biosynthesis (quinol/quinone metabolism) in Mycolicibacterium neworleansense.
